# Caprolactam degradation - Pseudomonas phytophila
KEGG pathway ppao00930
Organism: Pseudomonas phytophila (Prokaryotes > Bacteria > other Gammaproteobacteria > Pseudomonas)
Genes are placed on KEGG's reference pathway by orthology. The organism may not use every step.
Class: Metabolism > Xenobiotics biodegradation and metabolism

Reactions:
- epsilon-Caprolactone => 6-Hydroxyhexanoic acid. epsilon-Caprolactone + H2O <=> 6-Hydroxyhexanoic acid (R03751, EC 3.1.1.17). Catalysed by gluconolactonase: K3169_17605.
- 5-Carboxy-2-pentenoyl-CoA => (3S)-3-Hydroxyadipyl-CoA. 5-Carboxy-2-pentenoyl-CoA + H2O <=> (3S)-3-Hydroxyadipyl-CoA (R06942, EC 4.2.1.17). Catalysed by enoyl-CoA hydratase: K3169_16630; 3-hydroxyacyl-CoA dehydrogenase / enoyl-CoA hydratase / 3-hydroxybutyryl-CoA epimerase / enoyl-CoA isomerase: fadB (K3169_11725).
- (3S)-3-Hydroxyadipyl-CoA => 3-Oxoadipyl-CoA. (3S)-3-Hydroxyadipyl-CoA + NAD+ <=> 3-Oxoadipyl-CoA + NADH + H+ (R06941, EC 1.1.1.35). Catalysed by 3-hydroxyacyl-CoA dehydrogenase / enoyl-CoA hydratase / 3-hydroxybutyryl-CoA epimerase / enoyl-CoA isomerase: fadB.
- Cyclohexyl isocyanide => N-Cyclohexylformamide. N-Cyclohexylformamide <=> Cyclohexyl isocyanide + H2O (R05771, EC 4.2.1.103). Catalysed by cyclohexyl-isocyanide hydratase: K3169_11360.
